Organism: Bifidobacterium xylocopae. Proteins placed by automatic annotation (unreviewed entries).

Member. Genes: CRD59_04495 (A0A366KF40)
  1,2-di-(9Z-octadecenoyl)-sn-glycero-3-cytidine-5'-diphosphate + 1D-myo-inositol 3-phosphate = 1,2-di-(9Z-octadecenoyl)-sn-glycero-3-phospho-(1D-myo-inositol-3-phosphate) + CMP + H(+) [RHEA:61216]
  a CDP-1,2-diacyl-sn-glycerol + 1D-myo-inositol 3-phosphate = a 1,2-diacyl-sn-glycero-3-phospho-(1D-myo-inositol-3-phosphate) + CMP + H(+) [RHEA:60504]

Pathway: phosphatidylinositol phosphate biosynthesis (phospholipid metabolism) in Bifidobacterium xylocopae.
